A KEGG organism pathway
Organism: Mesorhizobium sp. WSM1497 (Prokaryotes > Bacteria > Alphaproteobacteria > Mesorhizobium)
The steps and any description are KEGG's general ones. This genome's genes are matched to them by orthology.

## Reaction sequence 1
1. Uracil <=> 5,6-Dihydrouracil. 5,6-Dihydrouracil + NAD+ <=> Uracil + NADH + H+ (R00977, EC 1.3.1.1). Catalysed by dihydropyrimidine dehydrogenase (NAD+) subunit PreT: A9K65_016740; dihydropyrimidine dehydrogenase (NAD+) subunit PreA: A9K65_016745.
2. 5,6-Dihydrouracil <=> 3-Ureidopropionate. 5,6-Dihydrouracil + H2O <=> 3-Ureidopropionate (R02269, EC 3.5.2.2). Catalysed by dihydropyrimidinase: A9K65_016825.
3. 3-Ureidopropionate => beta-Alanine. 3-Ureidopropionate + H2O <=> beta-Alanine + CO2 + Ammonia (R00905, EC 3.5.1.6). Catalysed by beta-ureidopropionase / N-carbamoyl-L-amino-acid hydrolase: A9K65_016820, A9K65_025850.
4. New starting compound: Thymine <=> (R)-5,6-Dihydrothymine. (R)-5,6-Dihydrothymine + NAD+ <=> Thymine + NADH + H+ (R11026, EC 1.3.1.1). Catalysed by dihydropyrimidine dehydrogenase (NAD+) subunit PreT: A9K65_016740; dihydropyrimidine dehydrogenase (NAD+) subunit PreA: A9K65_016745.
5. (R)-5,6-Dihydrothymine <=> (R)-3-Ureidoisobutyrate. (R)-5,6-Dihydrothymine + H2O <=> (R)-3-Ureidoisobutyrate (R03055, EC 3.5.2.2). Catalysed by dihydropyrimidinase: A9K65_016825.
6. (R)-3-Ureidoisobutyrate => (R)-3-Amino-2-methylpropanoate. (R)-3-Ureidoisobutyrate + H2O <=> (R)-3-Amino-2-methylpropanoate + CO2 + Ammonia (R04666, EC 3.5.1.6). Catalysed by beta-ureidopropionase / N-carbamoyl-L-amino-acid hydrolase: A9K65_016820, A9K65_025850.

## Reaction sequence 2
1. UMP <=> UDP. ATP + UMP <=> ADP + UDP (R00158, EC 2.7.4.22). Catalysed by uridylate kinase: A9K65_022195.
2. UDP <=> UTP. ATP + UDP <=> ADP + UTP (R00156, EC 2.7.4.6). Catalysed by nucleoside-diphosphate kinase: A9K65_025920.
3. UTP => CTP. ATP + UTP + Ammonia <=> ADP + Orthophosphate + CTP (R00571, EC 6.3.4.2). Catalysed by CTP synthase: A9K65_022060. Alternatively: ATP + UTP + L-Glutamine + H2O <=> ADP + Orthophosphate + CTP + L-Glutamate (R00573, EC 6.3.4.2). Catalysed by CTP synthase: A9K65_022060.
4. CTP <=> CDP. ATP + CDP <=> ADP + CTP (R00570, EC 2.7.4.6). Catalysed by nucleoside-diphosphate kinase: A9K65_025920.

## Reaction sequence 3
1. L-Glutamine => Carbamoyl phosphate. 2 ATP + L-Glutamine + HCO3- + H2O <=> 2 ADP + Orthophosphate + L-Glutamate + Carbamoyl phosphate (R00575, EC 6.3.5.5). Catalysed by carbamoyl-phosphate synthase large subunit: A9K65_011940; carbamoyl-phosphate synthase small subunit: A9K65_012030.
2. Carbamoyl phosphate => N-Carbamoyl-L-aspartate. Carbamoyl phosphate + L-Aspartate <=> Orthophosphate + N-Carbamoyl-L-aspartate (R01397, EC 2.1.3.2). Catalysed by aspartate carbamoyltransferase catalytic subunit: A9K65_022370.
3. N-Carbamoyl-L-aspartate <=> (S)-Dihydroorotate. (S)-Dihydroorotate + H2O <=> N-Carbamoyl-L-aspartate (R01993, EC 3.5.2.3). Catalysed by dihydroorotase: A9K65_004620, A9K65_022375, A9K65_026395.
4. (S)-Dihydroorotate <=> Orotate. (S)-Dihydroorotate + Quinone <=> Orotate + Hydroquinone (R01868, EC 1.3.5.2). Catalysed by dihydroorotate dehydrogenase: A9K65_031985.
5. Orotate + 5-Phospho-alpha-D-ribose 1-diphosphate <=> Orotidine 5'-phosphate. Orotidine 5'-phosphate + Diphosphate <=> Orotate + 5-Phospho-alpha-D-ribose 1-diphosphate (R01870, EC 2.4.2.10). Catalysed by orotate phosphoribosyltransferase: A9K65_026510.
6. Orotidine 5'-phosphate => UMP. Orotidine 5'-phosphate <=> UMP + CO2 (R00965, EC 4.1.1.23). Catalysed by orotidine-5'-phosphate decarboxylase: A9K65_003650.

## Reaction sequence 4
1. UDP => dUDP. dUDP + Thioredoxin disulfide + H2O <=> Thioredoxin + UDP (R02018, EC 1.17.4.1). Catalysed by ribonucleoside-diphosphate reductase alpha chain: A9K65_023555.
2. dUDP <=> dUTP. ATP + dUDP <=> ADP + dUTP (R02331, EC 2.7.4.6). Catalysed by nucleoside-diphosphate kinase: A9K65_025920.
3. dUTP => dUMP. dUTP + H2O <=> dUMP + Diphosphate (R02100, EC 3.6.1.23). Catalysed by dUTP diphosphatase: A9K65_000830.
4. dUMP => dTMP. dUMP + 5,10-Methylenetetrahydrofolate <=> Dihydrofolate + dTMP (R02101, EC 2.1.1.45). Catalysed by thymidylate synthase: A9K65_017410.
5. dTMP => dTDP. ATP + dTMP <=> ADP + dTDP (R02094, EC 2.7.4.9). Catalysed by dTMP kinase: A9K65_020355.
6. dTDP <=> dTTP. ATP + dTDP <=> ADP + dTTP (R02093, EC 2.7.4.6). Catalysed by nucleoside-diphosphate kinase: A9K65_025920.

## Reaction sequence 5
1. ADP => dADP. dADP + Thioredoxin disulfide + H2O <=> Thioredoxin + ADP (R02017, EC 1.17.4.1). Catalysed by ribonucleoside-diphosphate reductase alpha chain: A9K65_023555.
2. dADP => dATP. ATP + dADP <=> ADP + dATP (R01137, EC 2.7.4.6). Catalysed by nucleoside-diphosphate kinase: A9K65_025920.
3. New starting compound: GDP => dGDP. dGDP + Thioredoxin disulfide + H2O <=> GDP + Thioredoxin (R02019, EC 1.17.4.1). Catalysed by ribonucleoside-diphosphate reductase alpha chain: A9K65_023555.
4. dGDP => dGTP. ATP + dGDP <=> ADP + dGTP (R01857, EC 2.7.4.6). Catalysed by nucleoside-diphosphate kinase: A9K65_025920.
5. New starting compound: CDP => dCDP. dCDP + Thioredoxin disulfide + H2O <=> Thioredoxin + CDP (R02024, EC 1.17.4.1). Catalysed by ribonucleoside-diphosphate reductase alpha chain: A9K65_023555.
6. dCDP <=> dCTP. ATP + dCDP <=> ADP + dCTP (R02326, EC 2.7.4.6). Catalysed by nucleoside-diphosphate kinase: A9K65_025920.
7. New starting compound: UDP => dUDP. Reaction R02018 (A9K65_023555), as in step 1 of reaction sequence 4.
8. dUDP <=> dUTP. Reaction R02331 (A9K65_025920), as in step 2 of reaction sequence 4.

## Further reactions
Uracil => (Z)-3-Ureidoacrylate peracid. Uracil + Reduced FMN + Oxygen <=> (Z)-3-Ureidoacrylate peracid + FMN (R09936, EC 1.14.99.46). Catalysed by flavin reductase: A9K65_003395.
(Z)-3-Ureidoacrylate peracid => (Z)-3-Peroxyaminoacrylate. (Z)-3-Ureidoacrylate peracid + H2O <=> (Z)-3-Peroxyaminoacrylate + Carbamate (R09947, EC 3.5.1.110). Catalysed by ureidoacrylate peracid hydrolase: A9K65_012950.
3-Oxopropanoate => 3-Hydroxypropanoate. 3-Hydroxypropanoate + NADP+ <=> 3-Oxopropanoate + NADPH + H+ (R09289, EC 1.1.1.-). Catalysed by 3-hydroxy acid dehydrogenase / malonic semialdehyde reductase: A9K65_014195.
Uracil => UMP. UMP + Diphosphate <=> Uracil + 5-Phospho-alpha-D-ribose 1-diphosphate (R00966, EC 2.4.2.9). Catalysed by uracil phosphoribosyltransferase: A9K65_009330.
UMP => Uridine. UMP + H2O <=> Uridine + Orthophosphate (R00963, EC 3.1.3.5). Catalysed by 5'-nucleotidase: A9K65_013765, A9K65_030790; 5'/3'-nucleotidase: A9K65_007550, A9K65_018855; 5'-nucleotidase / UDP-sugar diphosphatase: A9K65_009865.
Uracil <=> Pseudouridine 5'-phosphate. Uracil + D-Ribose 5-phosphate <=> Pseudouridine 5'-phosphate + H2O (R01055, EC 4.2.1.70). Catalysed by pseudouridylate synthase: A9K65_024225.
dUMP => dUDP. ATP + dUMP <=> ADP + dUDP (R02098, EC 2.7.4.9). Catalysed by dTMP kinase: A9K65_020355.
dUMP => Deoxyuridine. dUMP + H2O <=> Deoxyuridine + Orthophosphate (R02102, EC 3.1.3.5, 3.1.3.89). Catalysed by 5'-nucleotidase: A9K65_013765, A9K65_030790; 5'/3'-nucleotidase: A9K65_007550, A9K65_018855; 5'-nucleotidase: A9K65_026405; 5'-nucleotidase / UDP-sugar diphosphatase: A9K65_009865.
Deoxyuridine => dUMP. ATP + Deoxyuridine <=> ADP + dUMP (R02099, EC 2.7.1.21). Catalysed by thymidine kinase: A9K65_011145.
Deoxyuridine <=> Uracil. Deoxyuridine + Orthophosphate <=> Uracil + 2-Deoxy-D-ribose 1-phosphate (R02484, EC 2.4.2.4). Catalysed by thymidine phosphorylase: A9K65_009340.
dTMP => Thymidine. dTMP + H2O <=> Thymidine + Orthophosphate (R01569, EC 3.1.3.5, 3.1.3.89). Catalysed by 5'-nucleotidase: A9K65_013765, A9K65_030790; 5'/3'-nucleotidase: A9K65_007550, A9K65_018855; 5'-nucleotidase: A9K65_026405; 5'-nucleotidase / UDP-sugar diphosphatase: A9K65_009865.
Thymidine => dTMP. ATP + Thymidine <=> ADP + dTMP (R01567, EC 2.7.1.21). Catalysed by thymidine kinase: A9K65_011145.
Thymidine <=> Thymine + 2-Deoxy-D-ribose 1-phosphate. Thymidine + Orthophosphate <=> Thymine + 2-Deoxy-D-ribose 1-phosphate (R01570, EC 2.4.2.4). Catalysed by thymidine phosphorylase: A9K65_009340.
dTTP => dTMP. dTTP + H2O <=> dTMP + Diphosphate (R11323, EC 3.6.1.9, 3.6.1.-). Catalysed by nucleoside triphosphate diphosphatase: A9K65_019955; nucleoside triphosphate pyrophosphatase: A9K65_004480, A9K65_012405.
Ureidoacrylate => Aminoacrylate + Carbamate. Ureidoacrylate + H2O <=> Aminoacrylate + Carbamate (R09980, EC 3.5.1.110). Catalysed by ureidoacrylate peracid hydrolase: A9K65_012950.
UTP => UMP. UTP + H2O <=> UMP + Diphosphate (R00662, EC 3.6.1.9, 3.6.1.-). Catalysed by nucleoside triphosphate diphosphatase: A9K65_019955; nucleoside triphosphate pyrophosphatase: A9K65_004480, A9K65_012405.
CTP => CMP. CTP + H2O <=> CMP + Diphosphate (R00515, EC 3.6.1.9, 3.6.1.-). Catalysed by nucleoside triphosphate diphosphatase: A9K65_019955; nucleoside triphosphate pyrophosphatase: A9K65_004480, A9K65_012405.
Cytosine => Uracil. Cytosine + H2O <=> Uracil + Ammonia (R00974, EC 3.5.4.1). Catalysed by cytosine/creatinine deaminase: A9K65_000780, A9K65_017990.
CMP => Cytidine. CMP + H2O <=> Cytidine + Orthophosphate (R00511, EC 3.1.3.5). Catalysed by 5'-nucleotidase: A9K65_013765, A9K65_030790; 5'/3'-nucleotidase: A9K65_007550, A9K65_018855; 5'-nucleotidase / UDP-sugar diphosphatase: A9K65_009865.
CMP <=> CDP. ATP + CMP <=> ADP + CDP (R00512, EC 2.7.4.25). Catalysed by CMP/dCMP kinase: A9K65_001560.
dCMP => dUMP. dCMP + H2O <=> dUMP + Ammonia (R01663, EC 3.5.4.12). Catalysed by dCMP deaminase: A9K65_010810.
dCMP => Deoxycytidine. dCMP + H2O <=> Deoxycytidine + Orthophosphate (R01664, EC 3.1.3.5, 3.1.3.89). Catalysed by 5'-nucleotidase: A9K65_013765, A9K65_030790; 5'/3'-nucleotidase: A9K65_007550, A9K65_018855; 5'-nucleotidase: A9K65_026405; 5'-nucleotidase / UDP-sugar diphosphatase: A9K65_009865.
dCMP <=> dCDP. ATP + dCMP <=> ADP + dCDP (R01665, EC 2.7.4.25). Catalysed by CMP/dCMP kinase: A9K65_001560.
2'-Deoxy-5-hydroxymethylcytidine-5'-diphosphate => 2'-Deoxy-5-hydroxymethylcytidine-5'-triphosphate. 2'-Deoxy-5-hydroxymethylcytidine-5'-diphosphate + ATP <=> 2'-Deoxy-5-hydroxymethylcytidine-5'-triphosphate + ADP (R00139, EC 2.7.4.6). Catalysed by nucleoside-diphosphate kinase: A9K65_025920.
Deoxycytidine => Deoxyuridine. Deoxycytidine + H2O <=> Deoxyuridine + Ammonia (R02485, EC 3.5.4.5). Catalysed by cytidine deaminase: A9K65_009350.
dCTP => dUTP. dCTP + H2O <=> dUTP + Ammonia (R02325, EC 3.5.4.13). Catalysed by dCTP deaminase: A9K65_032090.
Cytidine => Uridine. Cytidine + H2O <=> Uridine + Ammonia (R01878, EC 3.5.4.5). Catalysed by cytidine deaminase: A9K65_009350.
5-Methylcytosine => Thymine. 5-Methylcytosine + H2O <=> Thymine + Ammonia (R01411, EC 3.5.4.1). Catalysed by cytosine/creatinine deaminase: A9K65_000780, A9K65_017990.
2',3'-Cyclic UMP => 3'-UMP. 2',3'-Cyclic UMP + H2O <=> 3'-UMP (R03538, EC 3.1.4.16). Catalysed by 2',3'-cyclic-nucleotide 2'-phosphodiesterase: A9K65_006450.
3'-UMP => Uridine. 3'-UMP + H2O <=> Uridine + Orthophosphate (R01877, EC 3.1.3.6). Catalysed by 5'/3'-nucleotidase: A9K65_007550, A9K65_018855.
2',3'-Cyclic CMP => 3'-CMP. 2',3'-Cyclic CMP + H2O <=> 3'-CMP (R03929, EC 3.1.4.16). Catalysed by 2',3'-cyclic-nucleotide 2'-phosphodiesterase: A9K65_006450.
3'-CMP => Cytidine. 3'-CMP + H2O <=> Cytidine + Orthophosphate (R02370, EC 3.1.3.6). Catalysed by 5'/3'-nucleotidase: A9K65_007550, A9K65_018855.

This pathway is Pyrimidine metabolism - Mesorhizobium sp. WSM1497.
KEGG pathway mesw00240
Class: Metabolism > Nucleotide metabolism

## Modules complete in this genome
Pyrimidine degradation, uracil => beta-alanine, thymine => 3-aminoisobutanoate (M00046)
Pyrimidine ribonucleotide biosynthesis, UMP => UDP/UTP,CDP/CTP (M00052)
